Pathway: Cationic antimicrobial peptide (CAMP) resistance - Pararhodospirillum photometricum
KEGG pathway rpm01503
Organism: Pararhodospirillum photometricum (Prokaryotes > Bacteria > Alphaproteobacteria > Pararhodospirillum)
Projected from a reference pathway through KEGG orthologs, so not all of it need apply to this organism.
Only part of this genome's gene assignments is listed here.
Class: Human Diseases > Drug resistance: antimicrobial

[Interactions and regulation (reference wiring, genes placed by orthology)]
  acrE/RSPPHO_00661 [acrA] binds RSPPHO_00660 [acrB].
  The complex of acrE/RSPPHO_00661 [acrA] + RSPPHO_00660 [acrB] binds RSPPHO_02911 [tolC].
  RSPPHO_00156 [lpxA] activates KDO2-lipid A.

[Genes]
  RSPPHO_00156: Acyl-[acyl-carrier-protein]--UDP-N-acetylglucosamine O-acyltransferase [K00677; EC 2.3.1.129]
  RSPPHO_02241: N-acetylmuramoyl-L-alanine amidase [K01448; EC 3.5.1.28]
  RSPPHO_02591: N-acetylmuramoyl-L-alanine amidase [K01448; EC 3.5.1.28]
  RSPPHO_00661: Secretion protein HlyD [K03585]
  acrE (RSPPHO_01136): Acriflavine resistance protein E [K03585]
  RSPPHO_00122: Peptidase S1C, Do [K04771; EC 3.4.21.107]
  RSPPHO_02911: outer membrane protein [K12340]
  RSPPHO_01078: Putative uncharacterized protein [K14205; EC 2.3.2.3]
  RSPPHO_00660: Acriflavin resistance protein [K18138]
